RNA processing > organelle machinery > RNA modification > C-to-U RNA editing > PPR-type RNA editing factor activities > RNA editing factor (SLO1)
Oryza sativa Kitaake, MapMan bin assignment (PLAZA 5.0)

Identifier: 16.11.3.3.4.1
Parent bin: RNA processing > organelle machinery > RNA modification > C-to-U RNA editing > PPR-type RNA editing factor activities

Genes assigned to this bin (1):
- OsKitaake10g087900
